L-selenocysteine biosynthesis II (archaea and eukaryotes) in Globisporangium ultimum
Subsystem of 16bestgem Pythium ultimum, a genome-scale metabolic model of Globisporangium ultimum. It holds 4 reactions and 8 genes.

reaction | equation | compartment | EC | gene rule | PMID
2.7.9.3-RXN: ATP:selenide, water phosphotransferase | H2O + selenide + ATP → selenophosphate + phosphate + AMP | cytosol | - | (PYU1_T001934) or (PYU1_T010450) | -
RXN-10039: MMPSepSecS | an O-phospho-L-seryl-[tRNASec] + selenophosphate + H2O → an L-selenocysteinyl-[tRNAsec] + 2 phosphate | cytosol | - | PYU1_T011974 | -
RXN0-2161 | a tRNAsec + ATP + L-serine → an L-seryl-[tRNAsec] + diphosphate + AMP | cytosol | - | (PYU1_T013822) or (PYU1_T011831) or (PYU1_T012118) | -
RXN-10038: ATP:L-seryl-tRNASec O-phosphotransferase | an L-seryl-[tRNAsec] + ATP ⇌ an O-phospho-L-seryl-[tRNASec] + ADP + H+ | cytosol | - | (PYU1_T005382) or (PYU1_T006136) | -

Genes: PYU1_T001934, PYU1_T010450, PYU1_T005382, PYU1_T006136, PYU1_T011974, PYU1_T013822, PYU1_T011831, PYU1_T012118